Protein ubiquitination in Zygosaccharomyces mellis

Class: Protein modification. Proteins placed by automatic annotation (unreviewed entries).

Other members. Genes: ZYGM_004188 (A0A4C2DZ77), RSP5 (ZYGM_002968, A0A4C2E085), ZYGM_003898 (A0A4C2E134), HRD1 (ZYGM_003982, A0A4C2E441), RAD18 (ZYGM_004718, A0A4C2E4Q9), TUL1 (ZYGM_002632, A0A4C2E5M4), SKP1 (ZYGM_000613, A0A4C2E600), HRT1 (ZYGM_000774, A0A4C2E6T3), UFD2 (ZYGM_002336, A0A4C2E7D6), BRE1 (ZYGM_003282, A0A4C2E8L2), UBA1 (ZYGM_001020, A0A4C2EAM1), ZYGM_000709 (A0A4C2EBT6), ZYGM_000369 (A0A4C2EBW3), SOF1 (ZYGM_000024, A0A4C2EBW5), ZYGM_000089 (A0A4C2ED22), UBR1 (ZYGM_000506, A0A4C2EE70)
